A KEGG organism pathway
Organism: Actinomyces weissii (Prokaryotes > Bacteria > Actinomycetota > Actinomyces)
Genes are placed on KEGG's reference pathway by orthology. The organism may not use every step.

Reaction sequence 1:
(1) Pyruvate + Thiamin diphosphate => 2-(alpha-Hydroxyethyl)thiamine diphosphate. Pyruvate + Thiamin diphosphate <=> 2-(alpha-Hydroxyethyl)thiamine diphosphate + CO2 (R00014, EC 1.2.4.1). Catalysed by pyruvate dehydrogenase E1 component: aceE (JG540_04580).
(2) 2-(alpha-Hydroxyethyl)thiamine diphosphate + Enzyme N6-(lipoyl)lysine <=> [Dihydrolipoyllysine-residue acetyltransferase] S-acetyldihydrolipoyllysine + Thiamin diphosphate (R03270, EC 1.2.4.1). Catalysed by pyruvate dehydrogenase E1 component: aceE.
(3) [Dihydrolipoyllysine-residue acetyltransferase] S-acetyldihydrolipoyllysine => Acetyl-CoA + Enzyme N6-(dihydrolipoyl)lysine. Acetyl-CoA + Enzyme N6-(dihydrolipoyl)lysine <=> CoA + [Dihydrolipoyllysine-residue acetyltransferase] S-acetyldihydrolipoyllysine (R02569, EC 2.3.1.12). Catalysed by pyruvate dehydrogenase E2 component (dihydrolipoyllysine-residue acetyltransferase): sucB (JG540_04735).
- Alternative to steps 1-3: Pyruvate => Acetyl-CoA. Pyruvate + CoA + NAD+ <=> Acetyl-CoA + CO2 + NADH + H+ (R00209, EC 1.2.1.104). Catalysed by pyruvate dehydrogenase E1 component: aceE; dihydrolipoyl dehydrogenase: lpdA (JG540_04740); pyruvate dehydrogenase E2 component (dihydrolipoyllysine-residue acetyltransferase): sucB.
(4) Enzyme N6-(dihydrolipoyl)lysine <=> Enzyme N6-(lipoyl)lysine. Enzyme N6-(dihydrolipoyl)lysine + NAD+ <=> Enzyme N6-(lipoyl)lysine + NADH + H+ (R07618, EC 1.8.1.4). Catalysed by dihydrolipoyl dehydrogenase: lpdA.

Reaction sequence 2:
(1) Octanoyl-[acp] => [Lipoyl-carrier protein E2]-N6-octanoyl-L-lysine. Octanoyl-[acp] + Lipoyl-carrier protein E2 <=> [Lipoyl-carrier protein E2]-N6-octanoyl-L-lysine + Acyl-carrier protein (R12427, EC 2.3.1.181). Catalysed by lipoyl(octanoyl) transferase: lipB (JG540_04715).
(2) [Lipoyl-carrier protein E2]-N6-octanoyl-L-lysine => Enzyme N6-(dihydrolipoyl)lysine. [Lipoyl-carrier protein E2]-N6-octanoyl-L-lysine + [Fe-S] cluster scaffold protein carrying a [4Fe-4S]2+ cluster + 2 S-Adenosyl-L-methionine + 2 Reduced [2Fe-2S] ferredoxin + 8 H+ <=> Enzyme N6-(dihydrolipoyl)lysine + [Fe-S] cluster scaffold protein + 2 Hydrogen sulfide + 4 Fe2+ + 2 L-Methionine + 2 5'-Deoxyadenosine + 2 Oxidized [2Fe-2S] ferredoxin (R12423, EC 2.8.1.8). Catalysed by lipoyl synthase: lipA (JG540_04710).
(3) From the substrate of step 1: Octanoyl-[acp] => [Glycine cleavage system H]-N6-octanoyl-L-lysine. Octanoyl-[acp] + Glycine cleavage system H <=> [Glycine cleavage system H]-N6-octanoyl-L-lysine + Acyl-carrier protein (R12428, EC 2.3.1.181). Catalysed by lipoyl(octanoyl) transferase: lipB.
(4) [Glycine cleavage system H]-N6-octanoyl-L-lysine => Dihydrolipoylprotein. [Glycine cleavage system H]-N6-octanoyl-L-lysine + [Fe-S] cluster scaffold protein carrying a [4Fe-4S]2+ cluster + 2 S-Adenosyl-L-methionine + 2 Reduced [2Fe-2S] ferredoxin + 8 H+ <=> Dihydrolipoylprotein + [Fe-S] cluster scaffold protein + 2 Hydrogen sulfide + 4 Fe2+ + 2 L-Methionine + 2 5'-Deoxyadenosine + 2 Oxidized [2Fe-2S] ferredoxin (R12424, EC 2.8.1.8). Catalysed by lipoyl synthase: lipA.

Further reactions:
- Dihydrolipoylprotein <=> Lipoylprotein. Dihydrolipoylprotein + NAD+ <=> Lipoylprotein + NADH + H+ (R03815, EC 1.8.1.4). Catalysed by dihydrolipoyl dehydrogenase: lpdA.
- 2-Oxoglutarate + Thiamin diphosphate => 3-Carboxy-1-hydroxypropyl-ThPP. 2-Oxoglutarate + Thiamin diphosphate <=> 3-Carboxy-1-hydroxypropyl-ThPP + CO2 (R00621, EC 1.2.4.2). Catalysed by multifunctional 2-oxoglutarate metabolism enzyme: JG540_07790.
- 3-Carboxy-1-hydroxypropyl-ThPP + Enzyme N6-(lipoyl)lysine <=> [Dihydrolipoyllysine-residue succinyltransferase] S-succinyldihydrolipoyllysine + Thiamin diphosphate (R03316, EC 1.2.4.2). Catalysed by multifunctional 2-oxoglutarate metabolism enzyme: JG540_07790.
- [Dihydrolipoyllysine-residue succinyltransferase] S-succinyldihydrolipoyllysine => Succinyl-CoA + Enzyme N6-(dihydrolipoyl)lysine. Succinyl-CoA + Enzyme N6-(dihydrolipoyl)lysine <=> CoA + [Dihydrolipoyllysine-residue succinyltransferase] S-succinyldihydrolipoyllysine (R02570, EC 2.3.1.61). Catalysed by multifunctional 2-oxoglutarate metabolism enzyme: JG540_07790.

This pathway is Lipoic acid metabolism - Actinomyces weissii.
KEGG pathway awe00785
Class: Metabolism > Metabolism of cofactors and vitamins

Modules complete in this genome:
- Pyruvate oxidation, pyruvate => acetyl-CoA (M00307)
- Lipoic acid biosynthesis, plants and bacteria, octanoyl-ACP => dihydrolipoyl-E2/H (M00881)
